1-deoxy-D-xylulose 5-phosphate biosynthesis in Tibeticola sediminis

Class: Metabolic intermediate biosynthesis. Proteins placed by automatic annotation (unreviewed entries).

Sub-pathway: 1-deoxy-D-xylulose 5-phosphate from D-glyceraldehyde 3-phosphate and pyruvate
Step 1 of 1: 1-deoxy-D-xylulose-5-phosphate synthase (EC 2.2.1.7). Genes: dxs (EDC62_2424, A0A3N4U1D0)
  D-glyceraldehyde 3-phosphate + pyruvate + H(+) = 1-deoxy-D-xylulose 5-phosphate + CO2 [RHEA:12605]
